Organism: Bacterioplanes sanyensis NV9, genome GCF_002237535.1 (Gammaproteobacteria); 7 of 37 orthologous groups of one pathway present.

- FlgN, Flagellar biosynthesis/type III secretory pathway chaperone FlgN (COG3418): CHH28_RS18990 (WP_094061788.1, 156 aa)
- MltE, Lytic murein transglycosylase or regulatory protein (may contain LysM/invasin domain), includes type III secretion system proteins IagB/IpgF/YsaH (COG0741): CHH28_RS11785 (WP_094060497.1, 352 aa), CHH28_RS15230 (WP_199243924.1, 197 aa)
- SctL, Flagellar biosynthesis/Type III secretion system stator protein FliH/YscL/OrgB/HrpE, SctL family (COG1317): CHH28_RS18825 (WP_094061759.1, 357 aa)
- SctN, Flagellar biosynthesis/Type III secretion system ATPase FliI/YscN/InvC/EscN, SctN family (COG1157): CHH28_RS18820 (WP_094061758.1, 440 aa)
- SctQ, Flagellar biosynthesis/Type III secretion system protein FliN/YscQ/SpaO/HrcQ, SctQ family (COG1886): CHH28_RS18740 (WP_094061743.1, 183 aa)
- YlqH, Type III secretion system substrate exporter, FlhB-like (COG2257): CHH28_RS16870 (WP_094061417.1, 110 aa)
- YopM, Type III secretion system effector YopM, contains leucine-rich repeats (COG4886): CHH28_RS10980 (WP_094060350.1, 208 aa)
Not found in this genome: LcrH (COG6021), LcrQ (COG6030), SctA (COG6009), SctB (COG6010), SctD (COG6011), SctE (COG5613), SctF (COG6012), SctG (COG3126), SctI (COG6013), SctJ (COG4669), SctK (COG6014), SctO (COG6015), SctP (COG6016), SctR (COG4790), SctS (COG4794), SctT (COG4791), SctU (COG4792), SctV (COG4789), SctW (COG6017), SycN (COG6023), TyeA (COG6024), YopE (COG6025), YopH (COG5599), YopP (COG6026), YopR (COG6028), YopT (COG6029), YscB (COG6020), YscE (COG6019), YscG (COG6018), YscX (COG6022)

Pathway or system: Type III secretion system.
